AGORA2 Alistipes onderdonkii ERR1204041: Glutamate metabolism
Organism: Alistipes onderdonkii ERR1204041
6 reactions and 10 genes.

1. glutamate racemase (GLUR), EC 5.1.1.3
   D-Glutamate ⇌ L-glutamate  (cytosol)
   Genes: ERR1204041.contigs.RAST.CDS.837
   MetaNetX MNXR31606

2. Glutamine Synthetase (GLNS), EC 6.3.1.2
   ATP + L-glutamate + Ammonium → ADP + L-glutamine + H+ + phosphate  (cytosol)
   Genes: ERR1204041.contigs.RAST.CDS.2977
   Rhea 16172; KEGG R00253; MetaNetX MNXR100024

3. glutaminase (GLUN), EC 1.4.1.13, 1.4.7.1, 3.5.1.2, 3.5.1.38, 4.3.3.6, 6.3.4.2, 6.3.5.2, 6.3.5.4, 6.3.5.5
   L-glutamine + H2O → L-glutamate + Ammonium  (cytosol)
   Genes: ERR1204041.contigs.RAST.CDS.864 or (ERR1204041.contigs.RAST.CDS.2920 or ERR1204041.contigs.RAST.CDS.491)
   Rhea 15892; KEGG R00256; MetaNetX MNXR100030

4. Glutamate Decarboxylase (GLUDC), EC 4.1.1.15
   L-glutamate + H+ → 4-Aminobutanoate + CO2  (cytosol)
   Genes: ERR1204041.contigs.RAST.CDS.887
   Rhea 17788; KEGG R00261; MetaNetX MNXR95942

5. glutamate dehydrogenase (NADP) (GLUDy), EC 1.4.1.4
   L-glutamate + H2O + NADP+ ⇌ 2-Oxoglutarate + H+ + NADPH + Ammonium  (cytosol)
   Genes: ERR1204041.contigs.RAST.CDS.2917 or ERR1204041.contigs.RAST.CDS.2640
   MetaNetX MNXR82980

6. L-Glutamate:NADP+ oxidoreductase (transaminating) (GLUOX), EC 1.4.1.13
   2 L-glutamate + NADP+ ⇌ 2-Oxoglutarate + L-glutamine + H+ + NADPH  (cytosol)
   Genes: unknown gene and (ERR1204041.contigs.RAST.CDS.1877 or ERR1204041.contigs.RAST.CDS.2983)
   MetaNetX MNXR31609